Organism: Pseudomonas kribbensis. Proteins placed by automatic annotation (unreviewed entries).

Sub-pathway: heme O from protoheme
Step 1 of 1: heme o synthase (EC 2.5.1.141). Genes: cyoE (DLD99_00370, A0A345RI73), cyoE (DLD99_23575, A0A345RVL8)
  heme b + (2E,6E)-farnesyl diphosphate + H2O = Fe(II)-heme o + diphosphate [RHEA:28070]

Pathway: heme O biosynthesis (porphyrin-containing compound metabolism) in Pseudomonas kribbensis.
